Photosystem I in Catenulispora acidiphila DSM 44928

Genome GCF_000024025.1 (Actinomycetota); 1 of 17 orthologous groups present.

- Ycf3, Photosystem I assembly protein Ycf3, contains TPR repeats (COG5713): CACI_RS28895 (WP_041540522.1, 945 aa)
Not found in this genome: PsaA (COG5701), PsaB (COG5702), PsaC (COG5703), PsaD (COG5704), PsaE (COG5705), PsaF (COG5706), PsaI (COG5707), PsaJ (COG5708), PsaK (COG5709), PsaL (COG5710), PsaM (COG5711), Ycf4 (COG5712), Ycf37 (COG5714), Ycf33 (COG5715), LHCA5 (COG5743), PsaX (COG5745)
